Organism: Corallococcus coralloides DSM 2259. Proteins placed by automatic annotation (unreviewed entries).

Sub-pathway: L-alanine and anthranilate from L-kynurenine
Step 1 of 1: kynureninase (EC 3.7.1.3). Genes: kynU (COCOR_00867, H8MK35)
  L-kynurenine + H2O = anthranilate + L-alanine + H(+) [RHEA:16813]
  3-hydroxy-L-kynurenine + H2O = 3-hydroxyanthranilate + L-alanine + H(+) [RHEA:25143]

Pathway: L-kynurenine degradation (amino-acid degradation) in Corallococcus coralloides DSM 2259.
